ecModel_batch_improved (Yeast-Species-GEMs, ec_Dekkera_bruxellensis_GEM): Fatty acid biosynthesis
Organism: Brettanomyces bruxellensis
42 reactions and 9 genes.

1. acetyl-Coa carboxylase, EC 6.3.4.14, 6.4.1.2
   acetyl-CoA + ATP + bicarbonate => ADP + H+ + malonyl-CoA + phosphate  (mitochondrion)
   Genes: A0A3F2Y206_DEKBR

2. acetyl-CoA carboxylase, reaction, EC 6.3.4.14
   acetyl-CoA + ATP + bicarbonate => ADP + H+ + malonyl-CoA + phosphate  (cytoplasm)
   Genes: A0A3F2Y9Z9_DEKBR and A0A3F2Y206_DEKBR

3. fatty-acyl-CoA synthase (n-C16:0CoA) (No1)
   acetyl-CoA + 21 H+ + 7 malonyl-CoA + 14 NADPH + 2.3148e-06 prot_A0A3F2Y2X4 + 2.3148e-06 prot_A0A3F2Y5H0 => 7 CO2 + 7 CoA + 7 H2O + 14 NADP(+) + palmitoyl-CoA  (cytoplasm)
   Genes: A0A3F2Y2X4_DEKBR and A0A3F2Y5H0_DEKBR

4. fatty-acyl-CoA synthase (n-C18:0CoA) (No1)
   acetyl-CoA + 24 H+ + 8 malonyl-CoA + 16 NADPH + 2.3148e-06 prot_A0A3F2Y2X4 + 2.3148e-06 prot_A0A3F2Y5H0 => 8 CO2 + 8 CoA + 8 H2O + 16 NADP(+) + stearoyl-CoA  (cytoplasm)
   Genes: A0A3F2Y2X4_DEKBR and A0A3F2Y5H0_DEKBR

5. B-ketoacyl-ACP synthase (acetoacetyl-ACP), EC 2.3.1.41
   acetyl-ACP + carboxyacetyl-ACP + H+ => CO2 + ACP1 + acetoacetyl-ACP  (mitochondrion)
   Genes: (A0A3F2XXQ2_DEKBR and A0A3F2XZI0_DEKBR) or (A0A3F2XXQ2_DEKBR and A0A3F2XY53_DEKBR)

6. 3-oxoacyl-ACP reductase (3-hydroxybutanoyl-ACP), EC 1.1.1.100
   H+ + NADPH + acetoacetyl-ACP => NADP(+) + 3-hydroxybutanoyl-ACP  (mitochondrion)
   Genes: A0A3F2Y763_DEKBR

7. B-ketoacyl-ACP synthase (3-oxo-hexanoyl-ACP), EC 2.3.1.41
   carboxyacetyl-ACP + H+ + butanoyl-ACP => CO2 + ACP1 + 3-oxo-hexanoyl-ACP  (mitochondrion)
   Genes: (A0A3F2XXQ2_DEKBR and A0A3F2XZI0_DEKBR) or (A0A3F2XXQ2_DEKBR and A0A3F2XY53_DEKBR)

8. 3-oxoacyl-ACP reductase (3-hydroxyhexanoyl-ACP), EC 1.1.1.100
   H+ + NADPH + 3-oxo-hexanoyl-ACP => NADP(+) + 3-hydroxyhexanoyl-ACP  (mitochondrion)
   Genes: A0A3F2Y763_DEKBR

9. B-ketoacyl-ACP synthase (3-oxo-octanoyl-ACP), EC 2.3.1.41
   carboxyacetyl-ACP + H+ + hexanoyl-ACP => CO2 + ACP1 + 3-oxo-octanoyl-ACP  (mitochondrion)
   Genes: (A0A3F2XXQ2_DEKBR and A0A3F2XZI0_DEKBR) or (A0A3F2XXQ2_DEKBR and A0A3F2XY53_DEKBR)

10. 3-oxoacyl-ACP reductase (3-hydroxyoctanoyl-ACP), EC 1.1.1.100
   H+ + NADPH + 3-oxo-octanoyl-ACP => NADP(+) + 3-hydroxyoctanoyl-ACP  (mitochondrion)
   Genes: A0A3F2Y763_DEKBR

11. fatty-acid--CoA ligase (dodecanoate), ER membrane, EC 6.2.1.3
   CoA + ATP + laurate => lauroyl-CoA + AMP + diphosphate  (endoplasmic reticulum membrane)
   Genes: A0A3F2Y457_DEKBR

12. fatty-acid--CoA ligase (dodecanoate), ER membrane (reversible), EC 6.2.1.3
   lauroyl-CoA + AMP + diphosphate => CoA + ATP + laurate  (endoplasmic reticulum membrane)
   Genes: A0A3F2Y457_DEKBR

13. fatty-acid--CoA ligase (tetradecanoate), ER membrane, EC 6.2.1.3
   CoA + ATP + myristate => myristoyl-CoA + AMP + diphosphate  (endoplasmic reticulum membrane)
   Genes: A0A3F2Y457_DEKBR

14. fatty-acid--CoA ligase (tetradecanoate), ER membrane (reversible), EC 6.2.1.3
   myristoyl-CoA + AMP + diphosphate => CoA + ATP + myristate  (endoplasmic reticulum membrane)
   Genes: A0A3F2Y457_DEKBR

15. fatty-acid--CoA ligase (hexadecanoate), ER membrane, EC 6.2.1.3
   CoA + ATP + palmitate => palmitoyl-CoA + AMP + diphosphate  (endoplasmic reticulum membrane)
   Genes: A0A3F2Y457_DEKBR

16. fatty-acid--CoA ligase (hexadecanoate), ER membrane (reversible), EC 6.2.1.3
   palmitoyl-CoA + AMP + diphosphate => CoA + ATP + palmitate  (endoplasmic reticulum membrane)
   Genes: A0A3F2Y457_DEKBR

17. fatty-acid--CoA ligase (hexadecenoate), ER membrane, EC 6.2.1.3
   CoA + ATP + palmitoleate => palmitoleoyl-CoA(4-) + AMP + diphosphate  (endoplasmic reticulum membrane)
   Genes: A0A3F2Y457_DEKBR

18. fatty-acid--CoA ligase (hexadecenoate), ER membrane (reversible), EC 6.2.1.3
   palmitoleoyl-CoA(4-) + AMP + diphosphate => CoA + ATP + palmitoleate  (endoplasmic reticulum membrane)
   Genes: A0A3F2Y457_DEKBR

19. fatty-acid--CoA ligase (octadecanoate), ER membrane, EC 6.2.1.3
   CoA + ATP + stearate => stearoyl-CoA + AMP + diphosphate  (endoplasmic reticulum membrane)
   Genes: A0A3F2Y457_DEKBR

20. fatty-acid--CoA ligase (octadecanoate), ER membrane (reversible), EC 6.2.1.3
   stearoyl-CoA + AMP + diphosphate => CoA + ATP + stearate  (endoplasmic reticulum membrane)
   Genes: A0A3F2Y457_DEKBR

21. fatty-acid--CoA ligase (octadecenoate), ER membrane, EC 6.2.1.3
   CoA + ATP + oleate => oleoyl-CoA + AMP + diphosphate  (endoplasmic reticulum membrane)
   Genes: A0A3F2Y457_DEKBR

22. fatty-acid--CoA ligase (octadecenoate), ER membrane (reversible), EC 6.2.1.3
   oleoyl-CoA + AMP + diphosphate => CoA + ATP + oleate  (endoplasmic reticulum membrane)
   Genes: A0A3F2Y457_DEKBR

23. fatty-acid--CoA ligase (dodecanoate), lipid particle, EC 6.2.1.3
   CoA + ATP + laurate => diphosphate + AMP + lauroyl-CoA  (lipid particle)
   Genes: A0A3F2Y457_DEKBR

24. fatty-acid--CoA ligase (dodecanoate), lipid particle (reversible), EC 6.2.1.3
   diphosphate + AMP + lauroyl-CoA => CoA + ATP + laurate  (lipid particle)
   Genes: A0A3F2Y457_DEKBR

25. fatty-acid--CoA ligase (tetradecanoate), lipid particle, EC 6.2.1.3
   CoA + ATP + myristate => diphosphate + AMP + myristoyl-CoA  (lipid particle)
   Genes: A0A3F2Y457_DEKBR

26. fatty-acid--CoA ligase (tetradecanoate), lipid particle (reversible), EC 6.2.1.3
   diphosphate + AMP + myristoyl-CoA => CoA + ATP + myristate  (lipid particle)
   Genes: A0A3F2Y457_DEKBR

27. fatty-acid--CoA ligase (hexadecanoate), lipid particle, EC 6.2.1.3
   CoA + ATP + palmitate => diphosphate + AMP + palmitoyl-CoA  (lipid particle)
   Genes: A0A3F2Y457_DEKBR

28. fatty-acid--CoA ligase (hexadecanoate), lipid particle (reversible), EC 6.2.1.3
   diphosphate + AMP + palmitoyl-CoA => CoA + ATP + palmitate  (lipid particle)
   Genes: A0A3F2Y457_DEKBR

29. fatty-acid--CoA ligase (hexadecenoate), lipid particle, EC 6.2.1.3
   CoA + ATP + palmitoleate => diphosphate + AMP + palmitoleoyl-CoA(4-)  (lipid particle)
   Genes: A0A3F2Y457_DEKBR

30. fatty-acid--CoA ligase (hexadecenoate), lipid particle (reversible), EC 6.2.1.3
   diphosphate + AMP + palmitoleoyl-CoA(4-) => CoA + ATP + palmitoleate  (lipid particle)
   Genes: A0A3F2Y457_DEKBR

31. fatty-acid--CoA ligase (octadecanoate), lipid particle, EC 6.2.1.3
   CoA + ATP + stearate => diphosphate + AMP + stearoyl-CoA  (lipid particle)
   Genes: A0A3F2Y457_DEKBR

32. fatty-acid--CoA ligase (octadecanoate), lipid particle (reversible), EC 6.2.1.3
   diphosphate + AMP + stearoyl-CoA => CoA + ATP + stearate  (lipid particle)
   Genes: A0A3F2Y457_DEKBR

33. fatty-acid--CoA ligase (octadecenoate), lipid particle, EC 6.2.1.3
   CoA + ATP + oleate => diphosphate + AMP + oleoyl-CoA  (lipid particle)
   Genes: A0A3F2Y457_DEKBR

34. fatty-acid--CoA ligase (octadecenoate), lipid particle (reversible), EC 6.2.1.3
   diphosphate + AMP + oleoyl-CoA => CoA + ATP + oleate  (lipid particle)
   Genes: A0A3F2Y457_DEKBR

35. fatty-acid--CoA ligase (arachidate), cell envelope, EC 6.2.1.3
   ATP + CoA + arachidate => AMP + diphosphate + icosanoyl-CoA  (cell envelope)
   Genes: A0A3F2Y457_DEKBR

36. fatty-acid--CoA ligase (arachidate), cell envelope (reversible), EC 6.2.1.3
   AMP + diphosphate + icosanoyl-CoA => ATP + CoA + arachidate  (cell envelope)
   Genes: A0A3F2Y457_DEKBR

37. fatty-acid--CoA ligase (behenate), cell envelope, EC 6.2.1.3
   ATP + CoA + behenate => AMP + diphosphate + docosanoyl-CoA  (cell envelope)
   Genes: A0A3F2Y457_DEKBR

38. fatty-acid--CoA ligase (behenate), cell envelope (reversible), EC 6.2.1.3
   AMP + diphosphate + docosanoyl-CoA => ATP + CoA + behenate  (cell envelope)
   Genes: A0A3F2Y457_DEKBR

39. fatty-acid--CoA ligase (lignoceric acid), cell envelope, EC 6.2.1.3
   ATP + CoA + lignoceric acid => AMP + diphosphate + tetracosanoyl-CoA  (cell envelope)
   Genes: A0A3F2Y457_DEKBR

40. fatty-acid--CoA ligase (lignoceric acid), cell envelope (reversible), EC 6.2.1.3
   AMP + diphosphate + tetracosanoyl-CoA => ATP + CoA + lignoceric acid  (cell envelope)
   Genes: A0A3F2Y457_DEKBR

41. fatty-acid--CoA ligase (cerotic acid), cell envelope, EC 6.2.1.3
   ATP + CoA + cerotic acid => AMP + diphosphate + hexacosanoyl-CoA  (cell envelope)
   Genes: A0A3F2Y457_DEKBR

42. fatty-acid--CoA ligase (cerotic acid), cell envelope (reversible), EC 6.2.1.3
   AMP + diphosphate + hexacosanoyl-CoA => ATP + CoA + cerotic acid  (cell envelope)
   Genes: A0A3F2Y457_DEKBR

Genes: A0A3F2Y206_DEKBR, A0A3F2Y9Z9_DEKBR, A0A3F2XXQ2_DEKBR, A0A3F2XZI0_DEKBR, A0A3F2XY53_DEKBR, A0A3F2Y763_DEKBR, A0A3F2Y457_DEKBR, A0A3F2Y2X4_DEKBR, A0A3F2Y5H0_DEKBR